EMBL GEMs Actinomyces marimammalium DSM 15383: Membrane Lipid Metabolism
Organism: Actinomyces marimammalium DSM 15383
6 reactions.
The model file names no subsystems; reactions are grouped by the subsystem or pathway that their identifiers have in BiGG, VMH, KEGG or MetaCyc, so a group may be only a fragment of its pathway.

reaction | equation | compartment | EC | gene rule | PMID
Acetyl-CoA C-acyltransferase (hexanoyl-CoA) (r) | Acetyl-CoA + Hexanoyl-CoA (n-C6:0CoA) <-> 3-Oxooctanoyl-CoA + CoA | cytosol | 2.3.1.9 | - | -
3-hydroxyacyl-CoA dehydrogenase (3-oxooctanoyl-CoA) | 3-Oxooctanoyl-CoA + H+ + NADH <-> (S)-3-Hydroxyoctanoyl-CoA + NAD+ | cytosol | 1.1.1.35 | - | -
3-hydroxyacyl-CoA dehydratase (3-hydroxyoctanoyl-CoA) | (S)-3-Hydroxyoctanoyl-CoA <-> H2O + Trans-Oct-2-enoyl-CoA | cytosol | 4.2.1.74 | - | -
Acyl-CoA dehydrogenase (octanoyl-CoA) | FAD + Octanoyl-CoA (n-C8:0CoA) <-> FADH2 + Trans-Oct-2-enoyl-CoA | cytosol | 1.3.99.3 | - | -
Acetyl-CoA carboxylase | Acetyl-CoA + ATP + Bicarbonate -> ADP + H+ + Malonyl-CoA + Phosphate | cytosol | 6.4.1.2 | - | -
Malonyl-CoA-ACP transacylase | Acyl carrier protein + Malonyl-CoA <-> CoA + Malonyl-[acyl-carrier protein] | cytosol | 2.3.1.86 | - | -